A KEGG organism pathway
Organism: Myotis myotis (greater mouse-eared bat) (Eukaryotes > Animals > Mammals > Chiroptera)
Projected from a reference pathway through KEGG orthologs, so not all of it need apply to this organism.

[Reaction sequence 1 (genes listed for only part of it)]
1. 4-Hydroxybenzoate + all-trans-Polyprenyl diphosphate => 4-Hydroxy-3-polyprenylbenzoate. all-trans-Polyprenyl diphosphate + 4-Hydroxybenzoate <=> 4-Hydroxy-3-polyprenylbenzoate + Diphosphate (R05000, EC 2.5.1.39). Catalysed by 4-hydroxybenzoate polyprenyltransferase: COQ2 (118670775).
2. 4-Hydroxy-3-polyprenylbenzoate => 3,4-Dihydroxy-5-polyprenylbenzoate. 4-Hydroxy-3-polyprenylbenzoate + 2 Reduced [2Fe-2S] ferredoxin + Oxygen + 2 H+ <=> 3,4-Dihydroxy-5-polyprenylbenzoate + 2 Oxidized [2Fe-2S] ferredoxin + H2O (R08770, EC 1.14.15.45). Catalysed by 4-hydroxy-3-polyprenylbenzoate 5-hydroxylase / 2-methoxy-6-polyprenylphenol 4-hydroxylase: COQ6 (118657940).
3. 3,4-Dihydroxy-5-polyprenylbenzoate => 3-Methoxy-4-hydroxy-5-polyprenylbenzoate. 3,4-Dihydroxy-5-polyprenylbenzoate + S-Adenosyl-L-methionine <=> 3-Methoxy-4-hydroxy-5-polyprenylbenzoate + S-Adenosyl-L-homocysteine (R08771, EC 2.1.1.114). Catalysed by polyprenyldihydroxybenzoate methyltransferase / 3-demethylubiquinol 3-O-methyltransferase: COQ3 (118659789).
4. 3-Methoxy-4-hydroxy-5-polyprenylbenzoate => 2-Polyprenyl-6-methoxyphenol. 3-Methoxy-4-hydroxy-5-polyprenylbenzoate <=> 2-Polyprenyl-6-methoxyphenol + CO2 (R08772, EC 4.1.1.130). Catalysed by 4-hydroxy-3-methoxy-5-polyprenylbenzoate decarboxylase: COQ4 (118667007).
5. 2-Polyprenyl-6-methoxyphenol => 2-Methoxy-6-all-trans-polyprenyl-1,4-benzoquinol. 2-Polyprenyl-6-methoxyphenol + 2 Reduced [2Fe-2S] ferredoxin + Oxygen + 2 H+ <=> 2-Methoxy-6-all-trans-polyprenyl-1,4-benzoquinol + 2 Oxidized [2Fe-2S] ferredoxin + H2O (R13426, EC 1.14.15.46). Catalysed by 4-hydroxy-3-polyprenylbenzoate 5-hydroxylase / 2-methoxy-6-polyprenylphenol 4-hydroxylase: COQ6.
6. 2-Methoxy-6-all-trans-polyprenyl-1,4-benzoquinol => 5-Methoxy-2-methyl-3-(all-trans-polyprenyl)benzene-1,4-diol. S-Adenosyl-L-methionine + 2-Methoxy-6-all-trans-polyprenyl-1,4-benzoquinol <=> S-Adenosyl-L-homocysteine + 5-Methoxy-2-methyl-3-(all-trans-polyprenyl)benzene-1,4-diol (R09737, EC 2.1.1.201). Catalysed by 2-methoxy-6-polyprenyl-1,4-benzoquinol methylase: COQ5 (118678417).
7. 5-Methoxy-2-methyl-3-(all-trans-polyprenyl)benzene-1,4-diol <=> 2-Polyprenyl-3-methyl-6-methoxy-1,4-benzoquinone. Reaction R13456. No gene is listed for this step.
8. 2-Polyprenyl-3-methyl-6-methoxy-1,4-benzoquinone => 2-Polyprenyl-3-methyl-5-hydroxy-6-methoxy-1,4-benzoquinone. 2-Polyprenyl-3-methyl-6-methoxy-1,4-benzoquinone + NADH + Oxygen <=> 2-Polyprenyl-3-methyl-5-hydroxy-6-methoxy-1,4-benzoquinone + NAD+ + H2O (R13408, EC 1.14.13.253). Catalysed by 3-demethoxyubiquinone 3-hydroxylase (NADH): COQ7 (118655651).
9. 2-Polyprenyl-3-methyl-5-hydroxy-6-methoxy-1,4-benzoquinone <=> Ubiquinone. 2-Polyprenyl-3-methyl-5-hydroxy-6-methoxy-1,4-benzoquinone + S-Adenosyl-L-methionine <=> Ubiquinone + S-Adenosyl-L-homocysteine (R08781, EC 2.1.1.64). Catalysed by polyprenyldihydroxybenzoate methyltransferase / 3-demethylubiquinol 3-O-methyltransferase: COQ3.

[Further reactions]
5-Methoxy-2-methyl-3-(all-trans-polyprenyl)benzene-1,4-diol => 3-Demethylubiquinol. 5-Methoxy-2-methyl-3-(all-trans-polyprenyl)benzene-1,4-diol + Reduced acceptor + Oxygen <=> 3-Demethylubiquinol + Acceptor + H2O (R12067, EC 1.14.99.60). Catalysed by 3-demethoxyubiquinol 3-hydroxylase: COQ7.
Phylloquinol => Vitamin K1 epoxide. Gla protein + Vitamin K1 epoxide + H2O <=> Gla protein precursor + Phylloquinol + CO2 + Oxygen (R05144, EC 4.1.1.90). Catalysed by vitamin K-dependent gamma-carboxylase: GGCX (118668788).
Vitamin K1 epoxide => Phylloquinone. Phylloquinone + Oxidized dithiothreitol + H2O <=> Vitamin K1 epoxide + Dithiothreitol (R03511, EC 1.17.4.4). Catalysed by vitamin-K-epoxide reductase (warfarin-sensitive): VKORC1 (118656148), VKORC1L1 (118657014).
Phylloquinone => Phylloquinol. Phylloquinone + NADH + H+ <=> Phylloquinol + NAD+ (R03816, EC 1.6.5.2). Catalysed by NAD(P)H dehydrogenase (quinone): NQO1 (118674375).
Links 2-Polyprenyl-3-methyl-6-methoxy-1,4-benzoquinone and 2-Polyprenyl-3-methyl-5-hydroxy-6-methoxy-1,4-benzoquinone. 2-Polyprenyl-3-methyl-6-methoxy-1,4-benzoquinone + Reduced acceptor + Oxygen <=> 2-Polyprenyl-3-methyl-5-hydroxy-6-methoxy-1,4-benzoquinone + Acceptor + H2O (R08775, EC 1.14.13.-). Catalysed by 3-demethoxyubiquinol 3-hydroxylase: COQ7.
Menaquinol => 2,3-Epoxymenaquinone. 2,3-Epoxymenaquinone + Gla protein + H2O <=> Menaquinol + Gla protein precursor + CO2 + Oxygen (R09991, EC 4.1.1.90). Catalysed by vitamin K-dependent gamma-carboxylase: GGCX.
2,3-Epoxymenaquinone => Menaquinone. 2,3-Epoxymenaquinone + Dithiothreitol <=> Menaquinone + Oxidized dithiothreitol + H2O (R09992, EC 1.17.4.4). Catalysed by vitamin-K-epoxide reductase (warfarin-sensitive): VKORC1, VKORC1L1.
Menaquinone => Menaquinol. Menaquinone + H+ + NADH <=> Menaquinol + NAD+ (R02964, EC 1.6.5.2). Catalysed by NAD(P)H dehydrogenase (quinone): NQO1.
L-Tyrosine => 3-(4-Hydroxyphenyl)pyruvate. L-Tyrosine + 2-Oxoglutarate <=> 3-(4-Hydroxyphenyl)pyruvate + L-Glutamate (R00734, EC 2.6.1.5). Catalysed by tyrosine aminotransferase: TAT (118674243).
3-(4-Hydroxyphenyl)pyruvate => Homogentisate. 3-(4-Hydroxyphenyl)pyruvate + Oxygen <=> Homogentisate + CO2 (R02521, EC 1.13.11.27). Catalysed by 4-hydroxyphenylpyruvate dioxygenase: HPD (118678512).
2-Hexaprenyl-3-methyl-5-hydroxy-6-methoxy-1,4-benzoquinone => Ubiquinone. 2-Hexaprenyl-3-methyl-5-hydroxy-6-methoxy-1,4-benzoquinone + S-Adenosyl-L-methionine <=> Ubiquinone-6 + S-Adenosyl-L-homocysteine (R02175, EC 2.1.1.64). Catalysed by polyprenyldihydroxybenzoate methyltransferase / 3-demethylubiquinol 3-O-methyltransferase: COQ3.
S-Adenosyl-L-methionine + 3-Demethylubiquinone-9 <=> S-Adenosyl-L-homocysteine + Ubiquinone-9 (R07235, EC 2.1.1.64). Catalysed by polyprenyldihydroxybenzoate methyltransferase / 3-demethylubiquinol 3-O-methyltransferase: COQ3.
2-Polyprenyl-6-methoxyphenol + Oxygen <=> 2-Polyprenyl-6-methoxy-1,4-benzoquinone + H2O (R08773, EC 1.14.13.-). Catalysed by 4-hydroxy-3-polyprenylbenzoate 5-hydroxylase / 2-methoxy-6-polyprenylphenol 4-hydroxylase: COQ6.
2-Polyprenyl-6-methoxy-1,4-benzoquinone + S-Adenosyl-L-methionine <=> 2-Polyprenyl-3-methyl-6-methoxy-1,4-benzoquinone + S-Adenosyl-L-homocysteine (R08774). Catalysed by 2-methoxy-6-polyprenyl-1,4-benzoquinol methylase: COQ5.

The pathway described above: Ubiquinone and other terpenoid-quinone biosynthesis - Myotis myotis (greater mouse-eared bat)
KEGG pathway mmyo00130
Class: Metabolism > Metabolism of cofactors and vitamins

[Modules complete in this genome]
Ubiquinone biosynthesis, eukaryotes, 4-hydroxybenzoate + polyprenyl-PP => ubiquinone (M00128)
